Pathway: Carbon fixation pathways in prokaryotes - Lacrimispora xylanolytica
KEGG pathway lxa00720
Organism: Lacrimispora xylanolytica (Prokaryotes > Bacteria > Clostridia > Lacrimispora)
Derived from the reference map by orthology, which does not show that the pathway is active here.
Class: Metabolism > Energy metabolism

Carbon fixation is an important pathway for autotrophs living in various environments. Plants and cyanobacteria fix CO2 as organic compounds using solar energy mainly by the reductive pentose phosphate cycle (also called Calvin cycle, Calvin-Benson cycle, or Calvin-Benson-Bassham cycle). There are, at least, five additional carbon fixation pathways known to exist in autotrophic bacteria and archaea, which differ in reducing compounds, energy source, and oxygen sensitivity of enzymes. (i) The reductive citric acid cycle (Arnon-Buchanan cycle) is found in microaerophiles and anaerobes, such as green sulfur bacteria. In one complete turn of this cycle, four molecules of CO2 are fixed by the enzymes that are sensitive to oxygen, resulting in the production of one molecule of oxaloacetate, which is itself an intermediate of the cycle. (ii) The reductive acetyl-CoA pathway (Wood-Ljungdahl pathway) is found in strictly anaerobic bacteria and archaea (Proteobacteria, Planctomycetes, Spirochaetes, and Euryarchaeota), some of which are methane-forming. A bifunctional enzyme, carbon monoxide dehydrogenase/acetyl-CoA synthase, catalyzes the reactions from CO2 to CO and from CO2 to a methyl group, and then to generate acetyl-CoA. (iii) The 3-hydroxypropionate bicycle is found in some green non-sulphur bacteria of the family Chloroflexaceae. In one complete turn of this bicycle, three molecules of bicarbonate are converted into one molecule of pyruvate. In addition, this bicycle provides the secondary benefit of useful intermediates for biosynthesis: acetyl-CoA, glyoxylate, and succinyl-CoA. (iv) The hydroxypropionate-hydroxybutyrate cycle is found in aerobic Crenarchaeota, Acidianus, Metallosphaera, and Sulfolobales. Some of the intermediates and the carboxylation reactions are the same as in the 3-hydroxypropionate bicycle. One complete turn of this cycle generates two molecules of acetyl-CoA, one of which is reutilized in the the cycle and the other is removed for cell material biosynthesis. (v) The dicarboxylate-hydroxybutyrate cycle was named after its intermediates: succinate (a kind of dicarboxylate) and hydroxybutyrate. This cycle has been found only in Ignicoccus hospitals, a strictly anaerobic hyperthermophilic archaea. Recent genome study suggests that this cycle may exist in Desulfurococcales (to which Ignicoccus belongs) and Thermoproteales (a taxon close to the origin of archaea). The first half of the cycle, from acetyl-CoA to succinate-CoA, corresponds to the reductive citric acid cycle and the latter half of the cycle, from succinate-CoA to two molecules of acetyl-CoA, corresponds to the hydroxypropionate-hydroxybutyrate cycle.

Phosphate acetyltransferase-acetate kinase pathway, acetyl-CoA => acetate (module M00579, complete in this genome)
(1) Acetyl-CoA <=> Acetyl phosphate. Acetyl-CoA + Orthophosphate <=> CoA + Acetyl phosphate (R00230, EC 2.3.1.8). Catalysed by phosphate acetyltransferase: pta (OW255_00025); putative phosphotransacetylase: OW255_01225, OW255_11565.
(2) Acetyl phosphate <=> Acetate. ATP + Acetate <=> ADP + Acetyl phosphate (R00315, EC 2.7.2.1). Catalysed by acetate kinase: OW255_01155, OW255_11560.

Reductive acetyl-CoA pathway (Wood-Ljungdahl pathway) (module M00377, partly present)
(1) CO2 => CO. CO + H2O + 2 Oxidized ferredoxin <=> CO2 + 2 Reduced ferredoxin + 2 H+ (R07157, EC 1.2.7.4). Catalysed by anaerobic carbon-monoxide dehydrogenase iron sulfur subunit: OW255_01075; anaerobic carbon-monoxide dehydrogenase catalytic subunit: cooS (OW255_01080), cooS (OW255_13590).
(2) From the substrate of step 1: CO2 => Formate. Reaction R00134 or R12754. No gene is listed for this step.
(3) Formate + Tetrahydrofolate => 10-Formyltetrahydrofolate. Tetrahydrofolate + Formate + ATP <=> ADP + Orthophosphate + 10-Formyltetrahydrofolate (R00943, EC 6.3.4.3). Catalysed by formate--tetrahydrofolate ligase: OW255_10315.
(4) 10-Formyltetrahydrofolate => 5,10-Methenyltetrahydrofolate. 5,10-Methenyltetrahydrofolate + H2O <=> 10-Formyltetrahydrofolate + H+ (R01655, EC 3.5.4.9). Catalysed by methylenetetrahydrofolate dehydrogenase (NADP+) / methenyltetrahydrofolate cyclohydrolase: OW255_16445; methenyltetrahydrofolate cyclohydrolase: OW255_16450.
(5) 5,10-Methenyltetrahydrofolate => 5,10-Methylenetetrahydrofolate. 5,10-Methylenetetrahydrofolate + NADP+ <=> 5,10-Methenyltetrahydrofolate + NADPH (R01220, EC 1.5.1.5). Catalysed by methylenetetrahydrofolate dehydrogenase (NADP+) / methenyltetrahydrofolate cyclohydrolase: OW255_16445.
(6) 5,10-Methylenetetrahydrofolate => 5-Methyltetrahydrofolate. 5-Methyltetrahydrofolate + NAD+ <=> 5,10-Methylenetetrahydrofolate + NADH + H+ (R07168, EC 1.5.1.54). Catalysed by methylenetetrahydrofolate reductase (NADH): metF (OW255_08710).
(7) CO + 5-Methyltetrahydrofolate => Tetrahydrofolate + Acetyl-CoA. Reaction R02289 then R08433 or R10243. No gene is listed for this step.

Further reactions
Acetyl-CoA => Malonyl-CoA. ATP + Acetyl-CoA + HCO3- <=> ADP + Orthophosphate + Malonyl-CoA (R00742, EC 6.4.1.2). Catalysed by acetyl-CoA carboxylase, biotin carboxylase subunit: OW255_20570; acetyl-CoA carboxylase biotin carboxyl carrier protein: accB (OW255_20580).
Fumarate <=> (S)-Malate. (S)-Malate <=> Fumarate + H2O (R01082, EC 4.2.1.2). Catalysed by fumarate hydratase subunit alpha: OW255_20785; fumarate hydratase subunit beta: OW255_20780.
4-Hydroxybutyryl-CoA => Crotonoyl-CoA. 4-Hydroxybutyryl-CoA <=> Crotonoyl-CoA + H2O (R10782, EC 4.2.1.120). Catalysed by 4-hydroxybutyryl-CoA dehydratase / vinylacetyl-CoA-Delta-isomerase: OW255_07515.
Acetoacetyl-CoA => Acetyl-CoA. 2 Acetyl-CoA <=> CoA + Acetoacetyl-CoA (R00238, EC 2.3.1.9). Catalysed by acetyl-CoA C-acetyltransferase: OW255_05415, OW255_07570, OW255_13815.
Acetyl-CoA => Pyruvate. 2 Reduced ferredoxin + Acetyl-CoA + CO2 + 2 H+ <=> 2 Oxidized ferredoxin + Pyruvate + CoA (R01196, EC 1.2.7.1, 1.2.7.11). Catalysed by 2-oxoglutarate/2-oxoacid ferredoxin oxidoreductase subunit alpha: OW255_13205; 2-oxoglutarate/2-oxoacid ferredoxin oxidoreductase subunit beta: OW255_13200; pyruvate-ferredoxin/flavodoxin oxidoreductase: nifJ (OW255_12380).
Acetyl-CoA => Pyruvate. Pyruvate + CoA + Oxidized flavodoxin <=> Acetyl-CoA + CO2 + Reduced flavodoxin (R10866, EC 1.2.8.1). Catalysed by pyruvate-ferredoxin/flavodoxin oxidoreductase: nifJ.
Pyruvate => Phosphoenolpyruvate. ATP + Pyruvate + Orthophosphate <=> AMP + Phosphoenolpyruvate + Diphosphate (R00206, EC 2.7.9.1). Catalysed by pyruvate, orthophosphate dikinase: ppdK (OW255_05195).
Succinyl-CoA => 2-Oxoglutarate. 2 Reduced ferredoxin + Succinyl-CoA + CO2 + 2 H+ <=> 2 Oxidized ferredoxin + 2-Oxoglutarate + CoA (R01197, EC 1.2.7.11, 1.2.7.3). Catalysed by 2-oxoglutarate/2-oxoacid ferredoxin oxidoreductase subunit alpha: OW255_13205; 2-oxoglutarate/2-oxoacid ferredoxin oxidoreductase subunit beta: OW255_13200.
2-Oxoglutarate => Isocitrate. Isocitrate + NADP+ <=> 2-Oxoglutarate + CO2 + NADPH + H+ (R00267, EC 1.1.1.42). Catalysed by isocitrate dehydrogenase: OW255_17050.
Isocitrate => cis-Aconitate. Isocitrate <=> cis-Aconitate + H2O (R01900, EC 4.2.1.3). Catalysed by aconitate hydratase: OW255_05640, OW255_10295, OW255_15405, OW255_17800.
cis-Aconitate => Citrate. Citrate <=> cis-Aconitate + H2O (R01325, EC 4.2.1.3). Catalysed by aconitate hydratase: OW255_05640, OW255_10295, OW255_15405, OW255_17800.

Modules complete in this genome
Phosphate acetyltransferase-acetate kinase pathway, acetyl-CoA => acetate (M00579)
